CTP biosynthesis via de novo pathway in Idiomarina tyrosinivorans

Class: Pyrimidine metabolism. Proteins placed by automatic annotation (unreviewed entries).

Sub-pathway: UDP from UMP (UMPK route)
Step 1 of 1: UMP kinase (EC 2.7.4.22). Genes: pyrH (CWI84_05755, A0A432ZRS8)
  UMP + ATP = UDP + ADP [RHEA:24400]

Sub-pathway: CTP from UDP
Step 2 of 2: CTP synthase (glutamine hydrolyzing) (EC 6.3.4.2). Genes: pyrG (CWI84_05965, A0A432ZRV4)
  UTP + L-glutamine + ATP + H2O = CTP + L-glutamate + ADP + phosphate + 2 H(+) [RHEA:26426]
  UTP + NH4(+) + ATP = CTP + ADP + phosphate + 2 H(+) [RHEA:16597]
  L-glutamine + H2O = L-glutamate + NH4(+) [RHEA:15889]
